Polypeptide chain elongation in Bifidobacterium commune

Class: Protein biosynthesis. Proteins placed by automatic annotation (unreviewed entries).

Other members. Genes: efp (GA0061077_0284, A0A1C4H0S4)
